Organism: Brassica rapa
Source: MapMan bin assignment (PLAZA 5.0)

Component (3):
BraA06t26864Z, BraA08t35179Z, BraA09t35949Z

GTPase component (3):
BraA06t24542Z, BraA08t34989Z, BraA09t41380Z

MapMan bin: Protein biosynthesis > mRNA quality control > NMD Nonsense-Mediated Decay > eRF1-eRF3 aberrant mRNA detection complex
Identifier: 17.3.2.1
Parent bin: Protein biosynthesis > mRNA quality control > NMD Nonsense-Mediated Decay
Child terms with annotated genes: Protein biosynthesis > mRNA quality control > NMD Nonsense-Mediated Decay > eRF1-eRF3 aberrant mRNA detection complex > component eRF1 (3); Protein biosynthesis > mRNA quality control > NMD Nonsense-Mediated Decay > eRF1-eRF3 aberrant mRNA detection complex > GTPase component eRF3 (3)
